L-isoleucine biosynthesis in Nesterenkonia sandarakina

Class: Amino-acid biosynthesis. Proteins placed by automatic annotation (unreviewed entries).

Sub-pathway: L-isoleucine from 2-oxobutanoate
Step 1 of 4: acetolactate synthase (EC 2.2.1.6). Genes: BCL67_12213 (A0A2T0YC45), BCL67_12214 (A0A2T0YC48), HNR11_001894 (A0A7Z0J3J4), HNR11_001893 (A0A7Z0J3X8)
  2 pyruvate + H(+) = (2S)-2-acetolactate + CO2 [RHEA:25249]
Step 2 of 4: ketol-acid reductoisomerase (NADP(+)) (EC 1.1.1.86); ketol-acid reductoisomerase [NAD(P)(+)] (EC 1.1.1.383). Genes: ilvC (BCL67_12215, A0A2T0YCD9), ilvC (HNR11_001895, A0A7Z0J3V2)
  (2R)-2,3-dihydroxy-3-methylbutanoate + NADP(+) = (2S)-2-acetolactate + NADPH + H(+) [RHEA:22068]
  (2R,3R)-2,3-dihydroxy-3-methylpentanoate + NADP(+) = (S)-2-ethyl-2-hydroxy-3-oxobutanoate + NADPH + H(+) [RHEA:13493]
Step 3 of 4: dihydroxy-acid dehydratase (EC 4.2.1.9). Genes: ilvD (BCL67_12212, A0A2T0YC44), ilvD (HNR11_001892, A0A7Z0E967)
  (2R)-2,3-dihydroxy-3-methylbutanoate = 3-methyl-2-oxobutanoate + H2O [RHEA:24809]
  (2R,3R)-2,3-dihydroxy-3-methylpentanoate = (S)-3-methyl-2-oxopentanoate + H2O [RHEA:27694]
Step 4 of 4: branched-chain-amino-acid transaminase (EC 2.6.1.42). Genes: HNR11_001899 (A0A7Z0EA04)
  L-isoleucine + 2-oxoglutarate = (S)-3-methyl-2-oxopentanoate + L-glutamate [RHEA:24801]
  L-leucine + 2-oxoglutarate = 4-methyl-2-oxopentanoate + L-glutamate [RHEA:18321]
  L-valine + 2-oxoglutarate = 3-methyl-2-oxobutanoate + L-glutamate [RHEA:24813]
Step 4 of 4: branched-chain-amino-acid transaminase (EC 2.6.1.42). Genes: BCL67_12219 (A0A2T0YC67)
  L-valine + 2-oxoglutarate = 3-methyl-2-oxobutanoate + L-glutamate [RHEA:24813]
  L-leucine + 2-oxoglutarate = 4-methyl-2-oxopentanoate + L-glutamate [RHEA:18321]
  L-isoleucine + 2-oxoglutarate = (S)-3-methyl-2-oxopentanoate + L-glutamate [RHEA:24801]
